L-tryptophan biosynthesis in Psychrobacter cryohalolentis K5

Class: Amino-acid biosynthesis. Proteins placed by automatic annotation (unreviewed entries).

Sub-pathway: L-tryptophan from chorismate
Step 2 of 5: anthranilate phosphoribosyltransferase (EC 2.4.2.18). Genes: trpD (Pcryo_1442, Q1QAT2)
  N-(5-phospho-beta-D-ribosyl)anthranilate + diphosphate = 5-phospho-alpha-D-ribose 1-diphosphate + anthranilate [RHEA:11768]
Step 3 of 5: phosphoribosylanthranilate isomerase (EC 5.3.1.24). Genes: trpF (Pcryo_0466, Q1QDK4)
  N-(5-phospho-beta-D-ribosyl)anthranilate = 1-(2-carboxyphenylamino)-1-deoxy-D-ribulose 5-phosphate [RHEA:21540]
Step 4 of 5: indole-3-glycerol-phosphate synthase (EC 4.1.1.48). Genes: trpC (Pcryo_1443, Q1QAT1)
  1-(2-carboxyphenylamino)-1-deoxy-D-ribulose 5-phosphate + H(+) = (1S,2R)-1-C-(indol-3-yl)glycerol 3-phosphate + CO2 + H2O [RHEA:23476]
Step 5 of 5: tryptophan synthase (EC 4.2.1.20). Genes: trpB (Pcryo_0467, Q1QDK3), trpB (Pcryo_0198, Q1QEC1)
  (1S,2R)-1-C-(indol-3-yl)glycerol 3-phosphate + L-serine = D-glyceraldehyde 3-phosphate + L-tryptophan + H2O [RHEA:10532]
